Organism: Couchioplanes caeruleus TL65, genome GCF_023499255.1 (Actinomycetota); 1 of 7 orthologous groups of one pathway present.

- DotG, Type IVB secretion/DNA transfer system protein DotG/IcmE, contains pentapeptide repeats (COG1357): COUCH_RS06275 (WP_249611151.1, 264 aa), COUCH_RS34650 (WP_249609374.1, 199 aa)
Not found in this genome: DotC (COG6034), DotD (COG6035), DotE (COG6036), DotF (COG6037), DotH (COG6038), DotN (COG6039)

Pathway or system: Type IVB secretion/DNA transfer system.
